One subsystem of EMBL GEMs Moorella thermoacetica ATCC 39073, a genome-scale metabolic model of Moorella thermoacetica ATCC 39073: 3 reactions and 2 genes.
The model file names no subsystems; reactions are grouped by the subsystem or pathway that their identifiers have in BiGG, VMH, KEGG or MetaCyc, so a group may be only a fragment of its pathway.

1. Fatty acid  CoA ligase  hexadecanoate, EC 6.2.1.3
   ATP + CoA + Hexadecanoate (n-C16:0) => AMP + Palmitoyl-CoA (n-C16:0CoA) + Diphosphate  (cytosol)
   Genes: YP_429376.1 or YP_430118.1

2. Fatty acid  CoA ligase  hexadecenoate
   ATP + CoA + Hexadecenoate (n-C16:1) => AMP + Hexadecenoyl-CoA (n-C16:1CoA) + Diphosphate  (cytosol)
   Genes: YP_429376.1 or YP_430118.1

3. Fatty acid  CoA ligase  octadecenoate
   ATP + CoA + Octadecenoate (n-C18:1) => AMP + Octadecenoyl-CoA (n-C18:1CoA) + Diphosphate  (cytosol)
   Genes: YP_429376.1 or YP_430118.1

Subsystem: Fatty acid activation